MapMan bin: Protein homeostasis > protein quality control > cytosolic  Hsp70 chaperone system > nucleotide exchange factor (BAG)
Species: Brachypodium distachyon
Database: MapMan bin assignment (PLAZA 5.0)
Identifier: 19.1.5.4
Parent bin: Protein homeostasis > protein quality control > cytosolic  Hsp70 chaperone system

Genes assigned to this bin (5):
- LOC100821566 (BAG family molecular chaperone regulator 1)
- LOC100826425 (BAG family molecular chaperone regulator 4)
- LOC100835036 (BAG family molecular chaperone regulator 2)
- LOC100841277 (BAG family molecular chaperone regulator 1)
- LOC100846165 (BAG family molecular chaperone regulator 1)
